EMBL GEMs Halomonas korlensis CGMCC 1 6981: Folate Metabolism
Organism: Halomonas korlensis CGMCC 1 6981
13 reactions and 17 genes.
The model file names no subsystems; reactions are grouped by the subsystem or pathway that their identifiers have in BiGG, VMH, KEGG or MetaCyc, so a group may be only a fragment of its pathway.

1. Glycolaldehyde dehydrogenase (GCALDD), EC 1.2.1.21
   Glycolaldehyde + H2O + Nicotinamide adenine dinucleotide => Glycolate + 2 H+ + Nicotinamide adenine dinucleotide - reduced  (cytosol)
   Genes: WP_089795722.1 or WP_089795999.1 or WP_089796506.1

2. 2-amino-4-hydroxy-6-hydroxymethyldihydropteridine diphosphokinase (HPPK)
   ATP + 2 Amino 4 hydroxy 6 hydroxymethyl 7 8 dihydropteridine => AMP + H+ + 2 Amino 4 hydroxy 6 hydroxymethyl 7 8 dihydropteridine diphosphate  (cytosol)
   Genes: WP_089797278.1

3. Dihydropteroate synthase (FOLD3), EC 2.5.1.15
   4-Aminobenzoate + 2 Amino 4 hydroxy 6 hydroxymethyl 7 8 dihydropteridine diphosphate => Dihydropteroate + Diphosphate  (cytosol)
   Genes: WP_089797298.1

4. Dihydrofolate reductase (DHFOR2)
   7,8-Dihydrofolate + Nicotinamide adenine dinucleotide phosphate <=> Nicotinamide adenine dinucleotide phosphate - reduced + Folate  (cytosol)
   Genes: WP_089795096.1

5. Folate reductase (FOLR2), EC 1.5.1.3
   Nicotinamide adenine dinucleotide phosphate - reduced + Folate => 7,8-Dihydrofolate + Nicotinamide adenine dinucleotide phosphate  (cytosol)
   Genes: WP_089795096.1

6. Aminomethyltransferase (FOMETRi), EC 2.1.2.10
   5-Formyltetrahydrofolate + H+ => H2O + 5,10-Methenyltetrahydrofolate  (cytosol)
   Genes: WP_089793799.1

7. Methenyltetrahydrofolate cyclohydrolase (MTHFC), EC 3.5.4.9
   H2O + 5,10-Methenyltetrahydrofolate <=> 10-Formyltetrahydrofolate + H+  (cytosol)
   Genes: WP_089796836.1 or WP_089796894.1

8. Formyltetrahydrofolate deformylase (FTHFD), EC 3.5.1.10
   10-Formyltetrahydrofolate + H2O => Formate + H+ + 5,6,7,8-Tetrahydrofolate  (cytosol)
   Genes: WP_089792083.1 or WP_089797518.1

9. Formate-tetrahydrofolate ligase (FTHFLi), EC 6.3.4.3
   ATP + Formate + 5,6,7,8-Tetrahydrofolate => 10-Formyltetrahydrofolate + ADP + Phosphate  (cytosol)
   Genes: WP_089796836.1

10. Glycine Cleavage System (GLYCL), EC 2.1.2.10
   Glycine + Nicotinamide adenine dinucleotide + 5,6,7,8-Tetrahydrofolate => CO2 + 5,10-Methylenetetrahydrofolate + Nicotinamide adenine dinucleotide - reduced + Ammonium  (cytosol)
   Genes: WP_089791923.1 and WP_089791925.1 and WP_089796838.1 and WP_089797782.1

11. Methylenetetrahydrofolate dehydrogenase (NADP) (MTHFD), EC 1.5.1.5
   5,10-Methylenetetrahydrofolate + Nicotinamide adenine dinucleotide phosphate <=> 5,10-Methenyltetrahydrofolate + Nicotinamide adenine dinucleotide phosphate - reduced  (cytosol)
   Genes: WP_089796894.1

12. Tetrahydrofolate aminomethyltransferase (THFAT), EC 2.1.2.10
   H2O + 5,10-Methenyltetrahydrofolate => 5-Formyltetrahydrofolate + H+  (cytosol)
   Genes: WP_089793134.1

13. 5 10 methylenetetrahydrofolatereductase  NADPH (MTHFR3), EC 1.5.1.20
   2 H+ + 5,10-Methylenetetrahydrofolate + Nicotinamide adenine dinucleotide phosphate - reduced => 5-Methyltetrahydrofolate + Nicotinamide adenine dinucleotide phosphate  (cytosol)
   Genes: WP_089794140.1